Organism: Clohesyomyces aquaticus. Proteins placed by automatic annotation (unreviewed entries).

Sub-pathway: isopentenyl diphosphate from (R)-mevalonate
Step 1 of 3: mevalonate kinase (EC 2.7.1.36). Genes: BCR34DRAFT_476556 (A0A1Y2A1A4)
  (R)-mevalonate + ATP = (R)-5-phosphomevalonate + ADP + H(+) [RHEA:17065]
Step 2 of 3: phosphomevalonate kinase (EC 2.7.4.2). Genes: BCR34DRAFT_580647 (A0A1Y1Y5H9)
  (R)-5-phosphomevalonate + ATP = (R)-5-diphosphomevalonate + ADP [RHEA:16341]
Step 3 of 3: diphosphomevalonate decarboxylase (EC 4.1.1.33). Genes: BCR34DRAFT_385765 (A0A1Y1ZF64)
  (R)-5-diphosphomevalonate + ATP = isopentenyl diphosphate + ADP + CO2 + phosphate [RHEA:23732]

Not placed at a step:
Other members. Genes: BCR34DRAFT_597586 (A0A1Y2A246)

Pathway: isopentenyl diphosphate biosynthesis via mevalonate pathway (isoprenoid biosynthesis) in Clohesyomyces aquaticus.
